UMP biosynthesis via de novo pathway in Aspergillus fumigatiaffinis

Class: Pyrimidine metabolism. Proteins placed by automatic annotation (unreviewed entries).

Sub-pathway: (S)-dihydroorotate from bicarbonate
Step 2 of 3: aspartate carbamoyltransferase (EC 2.1.3.2); carbamoyl-phosphate synthase (glutamine-hydrolyzing) (EC 6.3.5.5); carbamoyl-phosphate synthase (ammonia) (EC 6.3.4.16); glutaminase (EC 3.5.1.2). Genes: CNMCM6805_009321 (A0A8H4HHU2)
  carbamoyl phosphate + L-aspartate = N-carbamoyl-L-aspartate + phosphate + H(+) [RHEA:20013]
  hydrogencarbonate + L-glutamine + 2 ATP + H2O = carbamoyl phosphate + L-glutamate + 2 ADP + phosphate + 2 H(+) [RHEA:18633]
  hydrogencarbonate + NH4(+) + 2 ATP = carbamoyl phosphate + 2 ADP + phosphate + 2 H(+) [RHEA:18029]
  L-glutamine + H2O = L-glutamate + NH4(+) [RHEA:15889]

Sub-pathway: orotate from (S)-dihydroorotate (quinone route)
Step 1 of 1: dihydroorotate dehydrogenase (quinone) (EC 1.3.5.2). Genes: CNMCM6805_006636 (A0A8H4GP71)
  (S)-dihydroorotate + a quinone = orotate + a quinol [RHEA:30187]

Sub-pathway: UMP from orotate
Step 1 of 2: orotate phosphoribosyltransferase (EC 2.4.2.10). Genes: CNMCM6805_006737 (A0A8H4HDT0)
  orotidine 5'-phosphate + diphosphate = orotate + 5-phospho-alpha-D-ribose 1-diphosphate [RHEA:10380]
Step 2 of 2: orotidine-5'-phosphate decarboxylase (EC 4.1.1.23). Genes: CNMCM6805_005252 (A0A8H4HC70)
  orotidine 5'-phosphate + H(+) = UMP + CO2 [RHEA:11596]

Not placed at a step:
Other members. Genes: CNMCM6805_007458 (A0A8H4MBQ3)
